A KEGG organism pathway
Organism: Shewanella spartinae (Prokaryotes > Bacteria > other Gammaproteobacteria > Shewanella)
Genes are placed on KEGG's reference pathway by orthology. The organism may not use every step.

[Reactions]
* D-Glucose 1-phosphate => UDP-glucose. UTP + D-Glucose 1-phosphate <=> Diphosphate + UDP-glucose (R00289, EC 2.7.7.9). Catalysed by UTP--glucose-1-phosphate uridylyltransferase: galU (K0I31_07365).
* 2,5-Dioxopentanoate => 2-Oxoglutarate. 2,5-Dioxopentanoate + NADP+ + H2O <=> 2-Oxoglutarate + NADPH + H+ (R00264, EC 1.2.1.26). Catalysed by 2,5-dioxopentanoate dehydrogenase: K0I31_12350.
* D-Ribulose 5-phosphate <=> D-Xylulose 5-phosphate (R01529, EC 5.1.3.1). Catalysed by ribulose-phosphate 3-epimerase: rpe (K0I31_01155).

Name of this pathway: Pentose and glucuronate interconversions - Shewanella spartinae
KEGG pathway sspa00040
Class: Metabolism > Carbohydrate metabolism
